Organism: Donacobius atricapilla. Proteins placed by automatic annotation (unreviewed entries).

Sub-pathway: (R)-lactate from methylglyoxal
Step 1 of 2: lactoylglutathione lyase (EC 4.4.1.5). Genes: Glo1 (DONATR_R12360, A0A851J4Z4)
  (R)-S-lactoylglutathione = methylglyoxal + glutathione [RHEA:19069]

Pathway: methylglyoxal degradation (secondary metabolite metabolism) in Donacobius atricapilla.
